Gut microbiome atlas model msp_0895: Pyrimidine metabolism
Organism: Acetobacter sp. CAG:977 (metagenomic species pangenome msp_0895)
37 reactions.
The model file names no subsystems; reactions are grouped by the subsystem or pathway that their identifiers have in BiGG, VMH, KEGG or MetaCyc, so a group may be only a fragment of its pathway.

- ATP + 2'-Deoxy-5-hydroxymethylcytidine-5'-diphosphate ⇌ ADP + 2'-Deoxy-5-hydroxymethylcytidine-5'-triphosphate in the cytosol. rxn00107 (EC 2.7.4.6), no gene assigned.
- ATP + UDP ⇌ ADP + UTP in the cytosol. ATP:nucleoside-diphosphate phosphatransferase (EC 2.7.4.6), no gene assigned.
- ATP + NH3 + UTP ⇌ ADP + Phosphate + CTP + 2 H+ in the cytosol. UTP:ammonia ligase(ADP-forming) (EC 6.3.4.2), no gene assigned.
- H2O + CTP → PPi + CMP in the cytosol. CTP pyrophosphohydrolase (EC 3.6.1.8), no gene assigned.
- ATP + CDP ⇌ ADP + CTP in the cytosol. ATP:nucleoside-diphosphate phosphatransferase (EC 2.7.4.6), no gene assigned.
- H2O + ATP + L-Glutamine + UTP → ADP + Phosphate + L-Glutamate + CTP + 2 H+ in the cytosol. UTP:ammonia ligase(ADP-forming) (EC 6.3.4.2), no gene assigned.
- H2O + UTP → PPi + UMP in the cytosol. Uridine triphosphate pyrophosphohydrolase (EC 3.6.1.8, 3.6.1.19), no gene assigned.
- ATP + UMP ⇌ ADP + UDP in the cytosol. ATP:nucleoside-phosphate phosphotransferase (EC 2.7.4.4, 2.7.4.14, 2.7.4.22, 2.7.4.-), no gene assigned.
- H2O + UMP → Phosphate + H+ + Uridine in the cytosol. Uridine 5'-monophosphate phosphohydrolase (EC 3.1.3.5, 3.1.3.5), no gene assigned.
- Phosphate + H+ + Uridine ⇌ Uracil + Ribose 1-phosphate in the cytosol. Uridine:orthophosphate ribosyltransferase (EC 2.4.2.2, 2.4.2.3), no gene assigned.
- Uracil + PRPP → PPi + UMP in the cytosol. UMP:pyrophosphate phosphoribosyltransferase (EC 2.4.2.9), no gene assigned.
- NADH + H+ + Uracil → NAD + Hydrouracil in the cytosol. 5,6-Dihydrouracil:NAD+ oxidoreductase (EC 1.3.1.1), no gene assigned.
- H2O + Hydrouracil → H+ + 3-Ureidopropanoate in the cytosol. 5,6-Dihydrouracil amidohydrolase (EC 3.5.2.2), no gene assigned.
- NADPH + H+ + Uracil → NADP + Hydrouracil in the cytosol. 5,6-Dihydrouracil:NADP+ oxidoreductase (EC 1.3.1.2), no gene assigned.
- Uracil + ribose-5-phosphate → H2O + Pseudouridine 5'-phosphate in the cytosol. Uracil hydro-lyase (adding D-ribose 5-phosphate) (EC 4.2.1.70), no gene assigned.
- Phosphate + H+ + Deoxyuridine ⇌ Uracil + deoxyribose-1-phosphate in the cytosol. deoxyuridine:orthophosphate 2-deoxy-D-ribosyltransferase (EC 2.4.2.1, 2.4.2.4, 2.4.2.23, 2.4.2.2), no gene assigned.
- Phosphate + H+ + Thymidine ⇌ Thymine + deoxyribose-1-phosphate in the cytosol. Thymidine:orthophosphate deoxyribosyltransferase (EC 2.4.2.4), no gene assigned.
- NADH + H+ + Thymine → NAD + Dihydrothymine in the cytosol. 5,6-Dihydrothymine:NAD+ oxidoreductase (EC 1.3.1.1), no gene assigned.
- NADP + Dihydrothymine ⇌ NADPH + H+ + Thymine in the cytosol. 5,6-Dihydrothymine:NADP+ oxidoreductase (EC 1.3.1.2), no gene assigned.
- H2O + Dihydrothymine → H+ + 3-Ureidoisobutyrate in the cytosol. 5,6-Dihydrothymine amidohydrolase (EC 3.5.2.2), no gene assigned.
- UTP + trdrd → H2O + dUTP + trdox in the cytosol. Ribonucleotide reductase: UTP (EC 1.17.4.2), no gene assigned.
- H2O + dUTP → PPi + dUMP in the cytosol. dUTP nucleotidohydrolase (EC 3.6.1.19, 3.6.1.23), no gene assigned.
- ATP + dUMP ⇌ ADP + dUDP in the cytosol. ATP:dTMP phosphotransferase (EC 2.7.4.4, 2.7.4.9), no gene assigned.
- ATP + dUDP ⇌ ADP + dUTP in the cytosol. ATP:nucleoside-diphosphate phosphatransferase (EC 2.7.4.6), no gene assigned.
- H2O + dUMP → Phosphate + H+ + Deoxyuridine in the cytosol. 5'-nucleotidase (dUMP) (EC 3.1.3.5, 3.1.3.5), no gene assigned.
- ATP + Deoxyuridine → ADP + dUMP in the cytosol. ATP:deoxyuridine 5'-phosphotransferase (EC 2.7.1.21), no gene assigned.
- H2O + UDP-glucose → Glucose-1-phosphate + UMP in the cytosol. UDPglucose pyrophosphohydrolase (EC 3.6.1.8, 3.6.1.9, 3.6.1.45), no gene assigned.
- H2O + CMP ⇌ ribose-5-phosphate + Cytosine in the cytosol. Cytidine-5'-monophosphate phosphoribo(deoxyribo)hydrolase (EC 3.2.2.10), no gene assigned.
- H2O + H+ + Cytosine → NH3 + Uracil in the cytosol. Cytosine aminohydrolase (EC 3.5.4.1), no gene assigned.
- H2O + CMP → Phosphate + H+ + Cytidine in the cytosol. Cytidine-5'-monophosphate phosphohydrolase (EC 3.1.3.5, 3.1.3.5), no gene assigned.
- H2O + H+ + Cytidine → NH3 + Uridine in the cytosol. Cytidine aminohydrolase (EC 3.5.4.5), no gene assigned.
- ATP + CMP ⇌ ADP + CDP in the cytosol. ATP:CMP phosphotransferase (EC 2.7.4.14), no gene assigned.
- H2O + 2 ATP + L-Glutamine + H2CO3 → 2 ADP + Phosphate + L-Glutamate + H+ + Carbamoylphosphate in the cytosol. Carbon-dioxide:L-glutamine amido-ligase (ADP-forming, (EC 6.3.5.5), no gene assigned.
- H2O + H+ + 5-Methylcytosine → NH3 + Thymine in the cytosol. 5-Methylcytosine aminohydrolase (EC 3.5.4.1), no gene assigned.
- ATP + dTMP ⇌ ADP + dTDP in the cytosol. ATP:dTMP phosphotransferase (EC 2.7.4.12, 2.7.4.9), no gene assigned.
- H2O + H+ + Deoxycytidine → NH3 + Deoxyuridine in the cytosol. Deoxycytidine aminohydrolase (EC 3.5.4.14, 3.5.4.5), no gene assigned.
- NADP + trdrd → NADPH + H+ + trdox in the cytosol. TRDR (EC 1.6.4.5, 1.8.1.9), no gene assigned.